# Ascorbate and aldarate metabolism - Drechmeria coniospora
KEGG pathway dcon00053
Organism: Drechmeria coniospora (Eukaryotes > Fungi > Ascomycetes > Sordariomycetes)
The steps and any description are KEGG's general ones. This genome's genes are matched to them by orthology.
Class: Metabolism > Carbohydrate metabolism

Reactions:
UDP-glucose => UDP-glucuronate. UDP-glucose + H2O + 2 NAD+ <=> UDP-glucuronate + 2 NADH + 2 H+ (R00286, EC 1.1.1.22). Catalysed by UDPglucose 6-dehydrogenase: DCS_02961 (63715604).
D-Glucuronate <=> L-Gulonate. L-Gulonate + NADP+ <=> D-Glucuronate + NADPH + H+ (R01481, EC 1.1.1.2). Catalysed by alcohol dehydrogenase (NADP+): DCS_08138 (63720781).
L-Gulonate <=> L-Gulono-1,4-lactone. L-Gulono-1,4-lactone + H2O <=> L-Gulonate (R02933, EC 3.1.1.17). Catalysed by gluconolactonase: DCS_05954 (63718597).
D-Glucuronolactone <=> D-Glucarate. D-Glucuronolactone + NAD+ + 2 H2O <=> D-Glucarate + NADH + H+ (R02957, EC 1.2.1.3). Catalysed by aldehyde dehydrogenase (NAD+): DCS_02338 (63714981), DCS_03094 (63715737), DCS_04635 (63717278).
2,5-Dioxopentanoate <=> 2-Oxoglutarate. 2,5-Dioxopentanoate + NADP+ + H2O <=> 2-Oxoglutarate + NADPH + H+ (R00264, EC 1.2.1.3). Catalysed by aldehyde dehydrogenase (NAD+): DCS_02338, DCS_03094, DCS_04635.
D-Arabinono-1,4-lactone => Dehydro-D-arabinono-1,4-lactone. D-Arabinono-1,4-lactone + Oxygen <=> Dehydro-D-arabinono-1,4-lactone + Hydrogen peroxide (R02715, EC 1.1.3.37). Catalysed by D-arabinono-1,4-lactone oxidase: DCS_04909 (63717552).
